Organism: Spirodela polyrhiza
Source: MapMan bin assignment (MapMan store resource 545)

5'-end (15):
spipo11g0041400, spipo27g0013200, spipo24g0019400, spipo4g0006500, spipo6g0015900, spipo23g0028900, spipo3g0064900, spipo14g0055000, spipo0g0090800, spipo14g0018400, spipo0g0006800, spipo16g0018000, spipo12g0049700, spipo2g0047000, spipo6g0048800

MRNA polyadenylation (24):
spipo0g0102800, spipo10g0049000, spipo11g0013600, spipo11g0052900, spipo13g0001300, spipo14g0009400, spipo14g0015800, spipo15g0011700, spipo17g0042700, spipo19g0023200, spipo1g0093900, spipo1g0121200, spipo22g0004900, spipo22g0014300, spipo29g0018100, spipo2g0045600, spipo2g0083400, spipo3g0019300, spipo3g0050100, spipo3g0077700, spipo3g0093500, spipo5g0051500, spipo7g0042300, spipo8g0026400

SnRNA maturation (5):
spipo0g0102800, spipo19g0031800, spipo22g0034800, spipo4g0115500, spipo6g0005100

TRNA maturation (66):
spipo11g0023400, spipo8g0033700, spipo18g0005500, spipo11g0044200, spipo16g0056000, spipo16g0006300, spipo1g0073400, spipo28g0014800, spipo28g0025500, spipo15g0016200, spipo4g0090400, spipo5g0008100, spipo0g0103900, spipo27g0003600, spipo12g0004400, spipo6g0019600, spipo5g0018000, spipo4g0101900, spipo1g0013000, spipo3g0072200, spipo8g0033600, spipo7g0048500, spipo2g0042900, spipo26g0000900, spipo21g0019400,
spipo18g0000500, spipo24g0006500, spipo2g0015000, spipo29g0014600, spipo12g0001700, spipo9g0004000, spipo0g0047500, spipo9g0016300, spipo21g0037800, spipo4g0072900, spipo5g0001100, spipo10g0036500, spipo5g0036100, spipo19g0015400, spipo6g0034900, spipo2g0055500, spipo11g0040600, spipo4g0018800, spipo4g0040500, spipo1g0074300, spipo1g0001000, spipo3g0024900, spipo1g0088500, spipo23g0004600, spipo15g0046600,
spipo13g0051100, spipo25g0006600, spipo1g0073000, spipo14g0050700, spipo27g0008600, spipo17g0030500, spipo15g0001300, spipo23g0033500, spipo21g0037900, spipo21g0028300, spipo20g0030000, spipo22g0026600, spipo2g0016900, spipo10g0044500, spipo12g0037000, spipo9g0061400

MRNA methylation (14):
spipo7g0053600, spipo24g0027800, spipo23g0023200, spipo6g0036400, spipo16g0033700, spipo3g0075700, spipo26g0028900, spipo2g0011600, spipo1g0121000, spipo1g0063300, spipo13g0049300, spipo1g0020300, spipo5g0029500, spipo16g0009100

MapMan bin: RNA processing > RNA modification
Identifier: 16.2
Parent bin: RNA processing
Child terms with annotated genes: RNA processing > RNA modification > RNA 5'-end processing (15); RNA processing > RNA modification > mRNA polyadenylation (24); RNA processing > RNA modification > snRNA maturation (5); RNA processing > RNA modification > tRNA maturation (66); RNA processing > RNA modification > mRNA methylation (14)
